# Phenylalanine, tyrosine and tryptophan biosynthesis - Intestinimonas butyriciproducens
KEGG pathway ibu00400
Organism: Intestinimonas butyriciproducens (Prokaryotes > Bacteria > Clostridia > Intestinimonas)
Projected from a reference pathway through KEGG orthologs, so not all of it need apply to this organism.
Class: Metabolism > Amino acid metabolism

## Tryptophan biosynthesis, chorismate => tryptophan (module M00023, complete in this genome)
Step 1: Chorismate => Anthranilate. Chorismate + Ammonia <=> Anthranilate + Pyruvate + H2O (R00985, EC 4.1.3.27). Catalysed by anthranilate synthase component I: IB211_01769; anthranilate synthase component II: IB211_01770. Alternatively: Chorismate + L-Glutamine <=> Anthranilate + Pyruvate + L-Glutamate (R00986, EC 4.1.3.27). Catalysed by anthranilate synthase component I: IB211_01769; anthranilate synthase component II: IB211_01770.
Step 2: Anthranilate <=> N-(5-Phospho-D-ribosyl)anthranilate. N-(5-Phospho-D-ribosyl)anthranilate + Diphosphate <=> Anthranilate + 5-Phospho-alpha-D-ribose 1-diphosphate (R01073, EC 2.4.2.18). Catalysed by anthranilate phosphoribosyltransferase: IB211_01771.
Step 3: N-(5-Phospho-D-ribosyl)anthranilate <=> 1-(2-Carboxyphenylamino)-1-deoxy-D-ribulose 5-phosphate (R03509, EC 5.3.1.24). Catalysed by phosphoribosylanthranilate isomerase: IB211_01773.
Step 4: 1-(2-Carboxyphenylamino)-1-deoxy-D-ribulose 5-phosphate <=> Indoleglycerol phosphate. 1-(2-Carboxyphenylamino)-1-deoxy-D-ribulose 5-phosphate <=> Indoleglycerol phosphate + CO2 + H2O (R03508, EC 4.1.1.48). Catalysed by indole-3-glycerol phosphate synthase: IB211_01772.
Step 5: Indoleglycerol phosphate <=> L-Tryptophan. L-Serine + Indoleglycerol phosphate <=> L-Tryptophan + D-Glyceraldehyde 3-phosphate + H2O (R02722, EC 4.2.1.20). Catalysed by tryptophan synthase alpha chain: IB211_01775; tryptophan synthase beta chain: IB211_01774.

## Shikimate pathway, phosphoenolpyruvate + erythrose-4P => chorismate (module M00022, partly present)
Step 1: Phosphoenolpyruvate + D-Erythrose 4-phosphate => 2-Dehydro-3-deoxy-D-arabino-heptonate 7-phosphate. Phosphoenolpyruvate + D-Erythrose 4-phosphate + H2O <=> 2-Dehydro-3-deoxy-D-arabino-heptonate 7-phosphate + Orthophosphate (R01826, EC 2.5.1.54). Catalysed by 3-deoxy-7-phosphoheptulonate synthase: IB211_02602, IB211_03072.
Step 2: 2-Dehydro-3-deoxy-D-arabino-heptonate 7-phosphate => 3-Dehydroquinate. 2-Dehydro-3-deoxy-D-arabino-heptonate 7-phosphate <=> 3-Dehydroquinate + Orthophosphate (R03083, EC 4.2.3.4). Catalysed by 3-dehydroquinate synthase: IB211_03073.
Step 3: 3-Dehydroquinate <=> 3-Dehydroshikimate. 3-Dehydroquinate <=> 3-Dehydroshikimate + H2O (R03084, EC 4.2.1.10). Catalysed by 3-dehydroquinate dehydratase II: IB211_03078.
Step 4: 3-Dehydroshikimate <=> Shikimate. Reaction R02413. No gene is listed for this step.
Step 5: Shikimate => Shikimate 3-phosphate. ATP + Shikimate <=> ADP + Shikimate 3-phosphate (R02412, EC 2.7.1.71). Catalysed by shikimate kinase: IB211_00130c, IB211_03077.
Step 6: Shikimate 3-phosphate <=> 5-O-(1-Carboxyvinyl)-3-phosphoshikimate. Phosphoenolpyruvate + Shikimate 3-phosphate <=> Orthophosphate + 5-O-(1-Carboxyvinyl)-3-phosphoshikimate (R03460, EC 2.5.1.19). Catalysed by 3-phosphoshikimate 1-carboxyvinyltransferase: IB211_03074.
Step 7: 5-O-(1-Carboxyvinyl)-3-phosphoshikimate => Chorismate. 5-O-(1-Carboxyvinyl)-3-phosphoshikimate <=> Chorismate + Orthophosphate (R01714, EC 4.2.3.5). Catalysed by chorismate synthase: IB211_03075.

## Phenylalanine biosynthesis, chorismate => phenylpyruvate => phenylalanine (module M00024, partly present)
Step 1: Chorismate <=> Prephenate (R01715, EC 5.4.99.5). Catalysed by chorismate mutase: IB211_01196; chorismate mutase / prephenate dehydratase: IB211_03076.
Step 2: Prephenate => Phenylpyruvate. Prephenate <=> Phenylpyruvate + H2O + CO2 (R01373, EC 4.2.1.51). Catalysed by chorismate mutase / prephenate dehydratase: IB211_03076.
Step 3: Phenylpyruvate <=> L-Phenylalanine. L-Phenylalanine + 2-Oxoglutarate <=> Phenylpyruvate + L-Glutamate (R00694, EC 2.6.1.1, 2.6.1.9). Catalysed by aspartate aminotransferase: IB211_01815c; histidinol-phosphate aminotransferase: IB211_01501; aspartate aminotransferase: IB211_02514.

## Tyrosine biosynthesis, chorismate => HPP => tyrosine (module M00025, partly present)
Step 1: Chorismate <=> Prephenate. Reaction R01715 (IB211_01196, IB211_03076), as in step 1 of module M00024.
Step 2: Prephenate <=> 3-(4-Hydroxyphenyl)pyruvate. Prephenate + NAD+ <=> 3-(4-Hydroxyphenyl)pyruvate + CO2 + NADH + H+ (R01728, EC 1.3.1.12). Catalysed by prephenate dehydrogenase: IB211_02603.
Step 3: 3-(4-Hydroxyphenyl)pyruvate <=> L-Tyrosine. L-Tyrosine + 2-Oxoglutarate <=> 3-(4-Hydroxyphenyl)pyruvate + L-Glutamate (R00734, EC 2.6.1.1, 2.6.1.9). Catalysed by aspartate aminotransferase: IB211_01815c; histidinol-phosphate aminotransferase: IB211_01501; aspartate aminotransferase: IB211_02514.

## Further reactions
L-Arogenate => L-Phenylalanine. L-Arogenate <=> L-Phenylalanine + H2O + CO2 (R00691, EC 4.2.1.51). Catalysed by chorismate mutase / prephenate dehydratase: IB211_03076.
Indoleglycerol phosphate <=> Indole. Indoleglycerol phosphate <=> Indole + D-Glyceraldehyde 3-phosphate (R02340, EC 4.2.1.20). Catalysed by tryptophan synthase alpha chain: IB211_01775; tryptophan synthase beta chain: IB211_01774.
Indole => L-Tryptophan. L-Serine + Indole <=> L-Tryptophan + H2O (R00674, EC 4.2.1.20). Catalysed by tryptophan synthase alpha chain: IB211_01775; tryptophan synthase beta chain: IB211_01774.

## Modules complete in this genome
Tryptophan biosynthesis, chorismate => tryptophan (M00023)
